LYPD3
Organism: Pan troglodytes

Ligands in cell-cell communication lists:
- AGR2: listed by ConnectomeDB2025; inferred from the human pair; PMID 32140067